One subsystem of EMBL GEMs Mycobacterium flavescens M6, a genome-scale metabolic model of Mycobacterium flavescens M6: 123 reactions and 108 genes.
The model file names no subsystems; reactions are grouped by the subsystem or pathway that their identifiers have in BiGG, VMH, KEGG or MetaCyc, so a group may be only a fragment of its pathway.

1. 4-amino-4-deoxychorismate synthase, EC 2.6.1.85
   Chorismate + L-Glutamine -> 4-amino-4-deoxychorismate + L-Glutamate  (cytosol)
   Genes: WP_069415231.1 and WP_069415465.1

2. 4-aminobenzoate synthase, EC 4.1.3.38
   4-amino-4-deoxychorismate -> 4-Aminobenzoate + H+ + Pyruvate  (cytosol)
   Genes: WP_069413705.1

3. Dihydropteroate synthase, EC 2.5.1.15
   4-Aminobenzoate + 6-hydroxymethyl-dihydropterin pyrophosphate -> Dihydropteroate + Diphosphate  (cytosol)
   Genes: WP_069414870.1 or WP_084294164.1

4. Dihydrofolate synthase, EC 6.3.2.17
   ATP + Dihydropteroate + L-Glutamate -> ADP + 7,8-Dihydrofolate + H+ + Phosphate  (cytosol)
   Genes: WP_069412975.1

5. Dihydrofolate reductase, EC 1.5.1.3
   7,8-Dihydrofolate + H+ + Nicotinamide adenine dinucleotide phosphate - reduced <-> Nicotinamide adenine dinucleotide phosphate + 5,6,7,8-Tetrahydrofolate  (cytosol)
   Genes: WP_069416132.1

6. 1-deoxy-D-xylulose 5-phosphate synthase, EC 2.2.1.7
   Glyceraldehyde 3-phosphate + H+ + Pyruvate -> CO2 + 1-deoxy-D-xylulose 5-phosphate  (cytosol)
   Genes: WP_069416239.1

7. 1-deoxy-D-xylulose reductoisomerase, EC 1.1.1.267
   1-deoxy-D-xylulose 5-phosphate + H+ + Nicotinamide adenine dinucleotide phosphate - reduced -> 2-C-methyl-D-erythritol 4-phosphate + Nicotinamide adenine dinucleotide phosphate  (cytosol)
   Genes: WP_069411566.1

8. 2-C-methyl-D-erythritol 4-phosphate cytidylyltransferase, EC 2.7.7.60
   2-C-methyl-D-erythritol 4-phosphate + CTP + H+ -> 4-(cytidine 5'-diphospho)-2-C-methyl-D-erythritol + Diphosphate  (cytosol)
   Genes: WP_069414108.1 or WP_069414109.1

9. 4-(cytidine 5'-diphospho)-2-C-methyl-D-erythritol kinase, EC 2.7.1.148
   4-(cytidine 5'-diphospho)-2-C-methyl-D-erythritol + ATP -> 2-phospho-4-(cytidine 5'-diphospho)-2-C-methyl-D-erythritol + ADP + H+  (cytosol)
   Genes: WP_069415476.1

10. 2-C-methyl-D-erythritol 2,4-cyclodiphosphate synthase, EC 4.6.1.12
   2-phospho-4-(cytidine 5'-diphospho)-2-C-methyl-D-erythritol -> 2-C-methyl-D-erythritol 2,4-cyclodiphosphate + CMP  (cytosol)
   Genes: WP_069415263.1

11. 2C-methyl-D-erythritol 2,4 cyclodiphosphate dehydratase
   2-C-methyl-D-erythritol 2,4-cyclodiphosphate + Nicotinamide adenine dinucleotide - reduced -> 1-hydroxy-2-methyl-2-(E)-butenyl 4-diphosphate + H2O + Nicotinamide adenine dinucleotide  (cytosol)
   Genes: WP_069411564.1

12. 1-hydroxy-2-methyl-2-(E)-butenyl 4-diphosphate reductase (dmpp), EC 1.17.1.2
   H+ + 1-hydroxy-2-methyl-2-(E)-butenyl 4-diphosphate + Nicotinamide adenine dinucleotide - reduced -> Dimethylallyl diphosphate + H2O + Nicotinamide adenine dinucleotide  (cytosol)
   Genes: WP_069412281.1 or WP_069415664.1

13. Dimethylallyltranstransferase, EC 2.5.1.1
   Dimethylallyl diphosphate + Isopentenyl diphosphate -> Geranyl diphosphate + Diphosphate  (cytosol)
   Genes: WP_069413317.1 or WP_069415848.1 or WP_069416001.1

14. Geranyltranstransferase, EC 2.5.1.10
   Geranyl diphosphate + Isopentenyl diphosphate -> Farnesyl diphosphate + Diphosphate  (cytosol)
   Genes: WP_069411725.1 or WP_069413317.1 or WP_069415848.1 or WP_069416001.1 or WP_069416053.1

15. Octaprenyl pyrophosphate synthase, EC 2.5.1.90
   Farnesyl diphosphate + 5 Isopentenyl diphosphate -> All-trans-Octaprenyl diphosphate + 5 Diphosphate  (cytosol)
   Genes: WP_069415848.1

16. 1,4-dihydroxy-2-naphthoate octaprenyltransferase
   1,4-Dihydroxy-2-naphthoate + All-trans-Octaprenyl diphosphate -> 2-Demethylmenaquinone 8 + CO2 + H+ + Diphosphate  (cytosol)
   Genes: WP_069415783.1

17. Isopentenyl-diphosphate D-isomerase, EC 5.3.3.2
   Isopentenyl diphosphate <-> Dimethylallyl diphosphate  (cytosol)
   Genes: WP_084293838.1

18. 1-hydroxy-2-methyl-2-(E)-butenyl 4-diphosphate reductase (ipdp), EC 1.17.1.2
   H+ + 1-hydroxy-2-methyl-2-(E)-butenyl 4-diphosphate + Nicotinamide adenine dinucleotide - reduced -> H2O + Isopentenyl diphosphate + Nicotinamide adenine dinucleotide  (cytosol)
   Genes: WP_069412281.1 or WP_069415664.1

19. Pyridoxine 5'-phosphate synthase
   1-deoxy-D-xylulose 5-phosphate + Nicotinamide adenine dinucleotide + O-Phospho-4-hydroxy-L-threonine -> CO2 + H+ + 2 H2O + Nicotinamide adenine dinucleotide - reduced + Pyridoxine 5'-phosphate + Phosphate  (cytosol)

20. Pyridoxine 5'-phosphate oxidase, EC 1.4.3.5
   O2 + Pyridoxine 5'-phosphate -> Hydrogen peroxide + Pyridoxal 5'-phosphate  (cytosol)
   Genes: WP_069415638.1

21. D-alanine transaminase
   D-Alanine + Pyridoxal 5'-phosphate -> Pyridoxamine 5'-phosphate + Pyruvate  (cytosol)
   Genes: WP_069416058.1

22. Hypothetical enyme, EC 3.1.3.74
   H2O + Pyridoxamine 5'-phosphate -> Phosphate + Pyridoxamine  (cytosol)
   Genes: WP_069414974.1

23. Pyridoxamine 5'-phosphate oxidase, EC 1.4.3.5
   H2O + O2 + Pyridoxamine 5'-phosphate -> Hydrogen peroxide + Ammonium + Pyridoxal 5'-phosphate  (cytosol)
   Genes: WP_069415638.1

24. Alanine transaminase
   L-Alanine + Pyridoxal 5'-phosphate -> Pyridoxamine 5'-phosphate + Pyruvate  (cytosol)
   Genes: WP_069416058.1

25. Pyridoxal 5-phosphate phosphatase, EC 3.1.3.74
   H2O + Pyridoxal 5'-phosphate -> Phosphate + Pyridoxal  (cytosol)
   Genes: WP_069414974.1 or WP_069416390.1

26. Pyridoxal kinase, EC 2.7.1.35
   ATP + Pyridoxal -> ADP + H+ + Pyridoxal 5'-phosphate  (cytosol)

27. Pyridoxine 5-phosphate phosphatase, EC 3.1.3.74
   H2O + Pyridoxine 5'-phosphate -> Phosphate + Pyridoxine  (cytosol)
   Genes: WP_069414974.1

28. Thiazole phosphate synthesis
   ATP + L-Cysteine + 1-deoxy-D-xylulose 5-phosphate + L-Tyrosine -> 4-Methyl-5-(2-phosphoethyl)-thiazole + L-Alanine + AMP + CO2 + H+ + H2O + Diphosphate + 4-Hydroxy-benzyl alcohol  (cytosol)
   Genes: WP_069414934.1

29. Thiamine-phosphate diphosphorylase, EC 2.5.1.3
   2-Methyl-4-amino-5-hydroxymethylpyrimidine diphosphate + 4-Methyl-5-(2-phosphoethyl)-thiazole + H+ -> Diphosphate + Thiamin monophosphate  (cytosol)
   Genes: WP_069414932.1

30. Thiamine-phosphate kinase, EC 2.7.4.16
   ATP + Thiamin monophosphate -> ADP + Thiamine diphosphate  (cytosol)
   Genes: WP_069411706.1

31. 2-oxoglutarate decarboxylase, EC 4.1.1.71
   2-Oxoglutarate + H+ + Thiamine diphosphate -> CO2 + Succinate semialdehyde-thiamin diphosphate anion  (cytosol)
   Genes: WP_069415878.1

32. 2-succinyl-6-hydroxy-2,4-cyclohexadiene 1-carboxylate synthase
   Isochorismate + Succinate semialdehyde-thiamin diphosphate anion -> 2-Succinyl-6-hydroxy-2,4-cyclohexadiene-1-carboxylate + Pyruvate + Thiamine diphosphate  (cytosol)
   Genes: WP_069415878.1

33. O-succinylbenzoate-CoA synthase, EC 4.2.1.113
   2-Succinyl-6-hydroxy-2,4-cyclohexadiene-1-carboxylate -> H2O + O-Succinylbenzoate  (cytosol)
   Genes: WP_069414218.1 or WP_069415832.1

34. O-succinylbenzoate-CoA ligase, EC 6.2.1.26
   ATP + Coenzyme A + O-Succinylbenzoate -> AMP + Diphosphate + O-Succinylbenzoyl-CoA  (cytosol)
   Genes: WP_069415157.1 or WP_084294270.1

35. Naphthoate synthase, EC 4.1.3.36
   O-Succinylbenzoyl-CoA -> Coenzyme A + 1,4-Dihydroxy-2-naphthoate  (cytosol)
   Genes: WP_069411869.1 or WP_069414017.1 or WP_069415804.1

36. Acidphosphatase, EC 3.1.3.2
   2 H2O + Thiamine diphosphate -> H+ + 2 Phosphate + Thiamin  (cytosol)

37. Gamma-glutamylcysteine synthetase, EC 6.3.2.2
   ATP + L-Cysteine + L-Glutamate -> ADP + Gamma-L-Glutamyl-L-cysteine + H+ + Phosphate  (cytosol)
   Genes: WP_069415362.1

38. Glutathione synthetase, EC 6.3.2.3
   ATP + Gamma-L-Glutamyl-L-cysteine + Glycine -> ADP + Reduced glutathione + H+ + Phosphate  (cytosol)

39. Glutathione oxidoreductase, EC 1.8.1.7
   Oxidized glutathione + H+ + Nicotinamide adenine dinucleotide phosphate - reduced <-> 2 Reduced glutathione + Nicotinamide adenine dinucleotide phosphate  (cytosol)
   Genes: WP_069411537.1

40. Glutamyl-tRNA synthetase, EC 6.1.1.24
   ATP + L-Glutamate + TRNA (Glu) -> AMP + L-Glutamyl-tRNA(Glu) + Diphosphate  (cytosol)
   Genes: WP_084294413.1

41. Glutamyl-tRNA reductase, EC 1.2.1.70
   L-Glutamyl-tRNA(Glu) + H+ + Nicotinamide adenine dinucleotide phosphate - reduced -> L-Glutamate 1-semialdehyde + Nicotinamide adenine dinucleotide phosphate + TRNA (Glu)  (cytosol)
   Genes: WP_069415048.1

42. Glutamate-1-semialdehyde aminotransferase, EC 5.4.3.8
   L-Glutamate 1-semialdehyde <-> 5-Amino-4-oxopentanoate  (cytosol)
   Genes: WP_069415067.1

43. Porphobilinogen synthase, EC 4.2.1.24
   2 5-Amino-4-oxopentanoate -> H+ + 2 H2O + Porphobilinogen  (cytosol)
   Genes: WP_069415051.1

44. Hydroxymethylbilane synthase, EC 4.3.1.8
   H2O + 4 Porphobilinogen -> Hydroxymethylbilane + 4 Ammonium  (cytosol)
   Genes: WP_069415049.1

45. Uroporphyrinogen-III synthase, EC 4.2.1.75
   Hydroxymethylbilane -> H2O + Uroporphyrinogen III  (cytosol)
   Genes: WP_069415050.1

46. Uroporphyrinogen methyltransferase, EC 2.1.1.107
   2 S-Adenosyl-L-methionine + Uroporphyrinogen III -> 2 S-Adenosyl-L-homocysteine + Dihydrosirohydrochlorin + H+  (cytosol)
   Genes: WP_069411962.1

47. Sirohydrochlorin dehydrogenase (NAD), EC 1.3.1.76
   Dihydrosirohydrochlorin + Nicotinamide adenine dinucleotide -> H+ + Nicotinamide adenine dinucleotide - reduced + Sirohydrochlorin  (cytosol)
   Genes: WP_069411962.1

48. Sirohydrochlorin ferrochelatase, EC 4.99.1.4
   Fe2+ + Sirohydrochlorin -> 3 H+ + Siroheme  (cytosol)
   Genes: WP_069411962.1

49. SHCHD3
   Dihydrosirohydrochlorin + Nicotinamide adenine dinucleotide -> H+ + Nicotinamide adenine dinucleotide - reduced + Sirohydrochlorin 2  (cytosol)
   Genes: WP_069411962.1

50. Uroporphyrinogen decarboxylase (uroporphyrinogen III), EC 4.1.1.37
   4 H+ + Uroporphyrinogen III -> 4 CO2 + Coproporphyrinogen III  (cytosol)
   Genes: WP_069416233.1

51. Coproporphyrinogen oxidase (O2 required), EC 1.3.3.3
   Coproporphyrinogen III + 2 H+ + O2 -> 2 CO2 + 2 H2O + Protoporphyrinogen IX  (cytosol)
   Genes: WP_084293925.1

52. Protoporphyrinogen oxidase (aerobic), EC 1.3.3.4
   1.5 O2 + Protoporphyrinogen IX -> 3 H2O + Protoporphyrin  (cytosol)
   Genes: WP_069414759.1 or WP_069416232.1

53. Ferrochelatase, EC 4.99.1.1
   Fe2+ + Protoporphyrin -> 2 H+ + Protoheme  (cytosol)
   Genes: WP_069412187.1

54. O-Phospho-4-hydroxy-L-threonine:2-oxoglutarate aminotransferase, EC 2.6.1.52
   L-Glutamate + 2-Oxo-3-hydroxy-4-phosphobutanoate <-> 2-Oxoglutarate + O-Phospho-4-hydroxy-L-threonine  (cytosol)
   Genes: WP_069415531.1

55. 4-Hydroxy-L-threonine synthase, EC 4.2.3.1
   H2O + O-Phospho-4-hydroxy-L-threonine -> 4-Hydroxy-L-threonine + Phosphate  (cytosol)
   Genes: WP_069414767.1

56. 4-Hydroxy-L-threonine kinase, EC 2.7.1
   4-Hydroxy-L-threonine + ATP -> ADP + H+ + O-Phospho-4-hydroxy-L-threonine  (cytosol)

57. Aspartate 1-decarboxylase, EC 4.1.1.15
   L-Aspartate + H+ -> Beta-Alanine + CO2  (cytosol)
   Genes: WP_069415282.1 or WP_084294377.1

58. Pantothenate synthase, EC 6.3.2.1
   Beta-Alanine + ATP + (R)-Pantoate -> AMP + H+ + (R)-Pantothenate + Diphosphate  (cytosol)
   Genes: WP_069415283.1

59. Pantothenate kinase, EC 2.7.1.33
   ATP + (R)-Pantothenate -> D-4'-Phosphopantothenate + ADP + H+  (cytosol)
   Genes: WP_069415281.1 or WP_069416056.1

60. Phosphopantothenate-cysteine ligase, EC 6.3.2.5
   D-4'-Phosphopantothenate + CTP + L-Cysteine -> N-((R)-4-Phosphopantothenoyl)-L-cysteine + CMP + H+ + Diphosphate  (cytosol)
   Genes: WP_069412122.1

61. Phosphopantothenoylcysteine decarboxylase, EC 4.1.1.36
   N-((R)-4-Phosphopantothenoyl)-L-cysteine + H+ -> CO2 + Pantetheine 4'-phosphate  (cytosol)
   Genes: WP_069412122.1

62. Pantetheine-phosphate adenylyltransferase, EC 2.7.7.3
   ATP + H+ + Pantetheine 4'-phosphate -> Dephospho-CoA + Diphosphate  (cytosol)
   Genes: WP_069411693.1

63. Dephospho-CoA kinase, EC 2.7.1.24
   ATP + Dephospho-CoA -> ADP + Coenzyme A + H+  (cytosol)
   Genes: WP_069412283.1

64. L-aspartate oxidase, EC 1.5.99
   L-Aspartate + Fumarate -> H+ + Iminoaspartate + Succinate  (cytosol)
   Genes: WP_069412229.1

65. Quinolinate synthase, EC 2.5.1.72
   Dihydroxyacetone phosphate + Iminoaspartate -> 2 H2O + Phosphate + Quinolinate  (cytosol)
   Genes: WP_069412366.1

66. Nicotinate-nucleotide diphosphorylase (carboxylating), EC 2.4.2.19
   2 H+ + 5-Phospho-alpha-D-ribose 1-diphosphate + Quinolinate -> CO2 + Nicotinate D-ribonucleotide + Diphosphate  (cytosol)
   Genes: WP_069412367.1

67. Biotin synthase (ala-L producing)
   L-Cysteine + Dethiobiotin -> L-Alanine + Biotin + 2 H+  (cytosol)
   Genes: WP_069412224.1

68. Biotin synthase, EC 2.8.1.6
   Dethiobiotin + 2 Sulfur <-> Biotin + Hydrogen sulfide  (cytosol)
   Genes: WP_069412224.1

69. Cobinamide adenyltransferase, EC 2.5.1.17
   ATP + Cobinamide + H+ <-> Adenosyl cobinamide + Inorganic triphosphate  (cytosol)
   Genes: WP_069411534.1

70. Cob(I)alamin adenosyltransferase, EC 2.5.1.17
   ATP + Cob(I)alamin + H+ <-> Adenosylcobalamin + Inorganic triphosphate  (cytosol)
   Genes: WP_069411534.1

71. Cobinamide adenyltransferase
   ATP + Cobinamide + H2O -> Adenosyl cobinamide + Phosphate + Diphosphate  (cytosol)

72. Cob(I)alamin adenosyltransferase, EC 2.5.1.17
   ATP + Cob(I)alamin + H2O -> Adenosylcobalamin + Phosphate + Diphosphate  (cytosol)

73. Cyclic pyranopterin monophosphate synthase, EC 4.1.99.18
   GTP + H2O -> Cyclic pyranopterin monophosphate + Diphosphate  (cytosol)
   Genes: (WP_069413138.1 and WP_084294481.1) or (WP_069415518.1 and WP_084294481.1)

74. Molybdopterin synthase
   Cyclic pyranopterin monophosphate + Cu2+ + 2 MoaD Protein with thiocarboxylate -> 5 H+ + 2 MoaD Protein with carboxylate + Molybdopterin  (cytosol)

75. Molybdopterin synthase sulfurylase
   ATP + H+ + MoaD Protein with carboxylate -> MoaD Protein with bound AMP + Diphosphate  (cytosol)

76. MoaD sulfuration (nadh, assumed)
   IscS with bound sulfur + MoaD Protein with bound AMP + Nicotinamide adenine dinucleotide - reduced -> AMP + IscS sulfur acceptor protein + MoaD Protein with thiocarboxylate + Nicotinamide adenine dinucleotide  (cytosol)

77. ISC Cysteine desulfuration
   L-Cysteine + IscS sulfur acceptor protein -> L-Alanine + IscS with bound sulfur  (cytosol)
   Genes: WP_069411758.1

78. Molybdopterin adenylyltransferase, EC 2.7.7.75
   ATP + H+ + Molybdopterin -> Adenylated molybdopterin + Diphosphate  (cytosol)
   Genes: WP_069417019.1

79. Bis-molybdenum cofactor synthase
   Molybdenum cofactor + Adenylated molybdopterin -> AMP + Bis-molybdenum cofactor + Cu2+  (cytosol)
   Genes: WP_069414971.1 or WP_069415435.1

80. Bis-molybdopterin guanine dinucleotide synthase (single GDP)
   Bis-molybdenum cofactor + GTP + H+ -> Bis-molybdopterin mono-guanine dinucleotide + Diphosphate  (cytosol)
   Genes: WP_084293928.1

81. Bis-molybdopterin guanine dinucleotide synthase
   Bis-molybdopterin mono-guanine dinucleotide + GTP + H+ -> Bis-molybdopterin guanine dinucleotide + Diphosphate  (cytosol)
   Genes: WP_084293928.1

82. Molybdenum cofactor synthase
   2 H+ + Molybdate + Adenylated molybdopterin -> AMP + Cu2+ + H2O + Molybdenum cofactor  (cytosol)
   Genes: WP_069414971.1 or WP_069415435.1

83. 3,4-Dihydroxy-2-butanone-4-phosphate synthase, EC 4.1.99.12
   D-Ribulose 5-phosphate -> 3,4-dihydroxy-2-butanone 4-phosphate + Formate + H+  (cytosol)

84. Riboflavin synthase, EC 2.5.1.78
   4-(1-D-Ribitylamino)-5-aminouracil + 3,4-dihydroxy-2-butanone 4-phosphate -> 6,7-Dimethyl-8-(1-D-ribityl)lumazine + 2 H2O + Phosphate  (cytosol)
   Genes: WP_069412136.1 and WP_069412137.1

85. Riboflavin synthase, EC 2.5.1.9
   2 6,7-Dimethyl-8-(1-D-ribityl)lumazine -> 4-(1-D-Ribitylamino)-5-aminouracil + Riboflavin  (cytosol)
   Genes: WP_069412136.1 and WP_069412137.1

86. Riboflavin kinase, EC 2.7.1.26
   ATP + Riboflavin -> ADP + FMN + H+  (cytosol)
   Genes: WP_069416144.1 or WP_069416405.1

87. FMN adenylyltransferase, EC 2.7.7.2
   ATP + FMN + H+ -> Flavin adenine dinucleotide oxidized + Diphosphate  (cytosol)
   Genes: WP_069416144.1

88. FMN reductase, EC 1.5.1.42
   FMN + H+ + Nicotinamide adenine dinucleotide - reduced -> Reduced FMN + Nicotinamide adenine dinucleotide  (cytosol)
   Genes: WP_069412059.1

89. Erythrose 4-phosphate dehydrogenase, EC 1.2.1.72
   D-Erythrose 4-phosphate + H2O + Nicotinamide adenine dinucleotide <-> 4-Phospho-D-erythronate + 2 H+ + Nicotinamide adenine dinucleotide - reduced  (cytosol)

90. Erythronate 4-phosphate (4per) dehydrogenase, EC 1.1.1.290
   4-Phospho-D-erythronate + Nicotinamide adenine dinucleotide <-> H+ + Nicotinamide adenine dinucleotide - reduced + 2-Oxo-3-hydroxy-4-phosphobutanoate  (cytosol)

91. Glutathione hydralase (periplasmic), EC 3.4.19, 3.4.19.13
   Reduced glutathione + H2O -> Cys-Gly + L-Glutamate  (periplasm)

92. GTP cyclohydrolase I, EC 3.5.4.16
   GTP + H2O -> 2-Amino-4-hydroxy-6-(erythro-1,2,3-trihydroxypropyl)dihydropteridine triphosphate + Formate + H+  (cytosol)
   Genes: WP_069415289.1

93. Dihydroneopterin triphosphate pyrophosphatase, EC 3.6.1.67
   2-Amino-4-hydroxy-6-(erythro-1,2,3-trihydroxypropyl)dihydropteridine triphosphate + H2O -> Dihydroneopterin monophosphate + H+ + Diphosphate  (cytosol)
   Genes: WP_069413842.1 or WP_069414533.1 or WP_069416896.1

94. Dihydroneopterin monophosphate dephosphorylase, EC 3.6.1.-
   Dihydroneopterin monophosphate + H2O -> Dihydroneopterin + Phosphate  (cytosol)
   Genes: WP_069413842.1 or WP_069416896.1 or WP_084293917.1

95. Dihydroneopterin aldolase reversible, EC 4.1.2.25
   Dihydroneopterin <-> 6-hydroxymethyl dihydropterin + Glycolaldehyde  (cytosol)
   Genes: WP_069415379.1

96. 6-hydroxymethyl-dihydropterin pyrophosphokinase, EC 2.7.6.3
   6-hydroxymethyl dihydropterin + ATP -> 6-hydroxymethyl-dihydropterin pyrophosphate + AMP + H+  (cytosol)

97. GTP cyclohydrolase II (25drapp), EC 3.5.4.25
   GTP + 3 H2O -> 2,5-Diamino-6-(ribosylamino)-4-(3H)-pyrimidinone 5'-phosphate + Formate + 2 H+ + Diphosphate  (cytosol)

98. Diaminohydroxyphosphoribosylaminopryrimidine deaminase (25drapp), EC 3.5.4.26
   2,5-Diamino-6-(ribosylamino)-4-(3H)-pyrimidinone 5'-phosphate + H+ + H2O -> 5-Amino-6-(5'-phosphoribosylamino)uracil + Ammonium  (cytosol)
   Genes: WP_069412347.1

99. 5-amino-6-(5-phosphoribosylamino)uracil reductase, EC 1.1.1.193
   5-Amino-6-(5'-phosphoribosylamino)uracil + H+ + Nicotinamide adenine dinucleotide phosphate - reduced -> 5-Amino-6-(5'-phosphoribitylamino)uracil + Nicotinamide adenine dinucleotide phosphate  (cytosol)
   Genes: WP_084294337.1

100. Pyrimidine phosphatase, EC 3.1.3.-
   5-Amino-6-(5'-phosphoribitylamino)uracil + H2O -> 4-(1-D-Ribitylamino)-5-aminouracil + Phosphate  (cytosol)

101. GTP diphosphokinase, EC 2.7.6.5
   ATP + GTP -> AMP + Guanosine 3'-diphosphate 5'-triphosphate + H+  (cytosol)
   Genes: WP_069412329.1

102. Guanosine 3'-diphosphate 5'-triphosphate 3'-diphosphatase, EC 3.1.7.2
   Guanosine 3'-diphosphate 5'-triphosphate + H2O -> GTP + Diphosphate  (cytosol)
   Genes: WP_069415515.1

103. Guanosine-5'-triphosphate,3'-diphosphate diphosphatase, EC 3.6.1.40
   Guanosine 3'-diphosphate 5'-triphosphate + H2O -> H+ + Phosphate + Guanosine 3',5'-bis(diphosphate)  (cytosol)
   Genes: WP_069415516.1

104. Guanosine-3',5'-bis(diphosphate) 3'-diphosphatase, EC 3.1.7.2
   H2O + Guanosine 3',5'-bis(diphosphate) -> GDP + Diphosphate  (cytosol)
   Genes: WP_069415515.1

105. Hydroxyethylthiazole kinase, EC 2.7.1.50
   4-Methyl-5-(2-hydroxyethyl)-thiazole + ATP -> 4-Methyl-5-(2-phosphoethyl)-thiazole + ADP + H+  (cytosol)

106. Hydroxymethylpyrimidine kinase (ATP), EC 2.7.1.49
   4-Amino-5-hydroxymethyl-2-methylpyrimidine + ATP -> 4-Amino-2-methyl-5-phosphomethylpyrimidine + ADP + H+  (cytosol)
   Genes: WP_069414952.1

107. Phosphomethylpyrimidine kinase, EC 2.7.4.7
   4-Amino-2-methyl-5-phosphomethylpyrimidine + ATP -> 2-Methyl-4-amino-5-hydroxymethylpyrimidine diphosphate + ADP  (cytosol)
   Genes: WP_069414952.1

108. Isochorismate synthase, EC 5.4.4.2
   Chorismate <-> Isochorismate  (cytosol)
   Genes: WP_069415946.1

109. Isochorismatase, EC 3.3.2.1
   H2O + Isochorismate -> 2,3-Dihydro-2,3-dihydroxybenzoate + Pyruvate  (cytosol)
   Genes: WP_069414781.1

110. 2,3-dihydro-2,3-dihydroxybenzoate dehydrogenase, EC 1.3.1.28
   2,3-Dihydro-2,3-dihydroxybenzoate + Nicotinamide adenine dinucleotide <-> 2,3-Dihydroxybenzoate + H+ + Nicotinamide adenine dinucleotide - reduced  (cytosol)
   Genes: WP_069414477.1

111. 2,3-dihydroxybenzoate adenylate synthase, EC 2.7.7.58
   2,3-Dihydroxybenzoate + ATP + H+ -> (2,3-Dihydroxybenzoyl)adenylate + Diphosphate  (cytosol)

112. Enterochelin synthase
   3 (2,3-Dihydroxybenzoyl)adenylate + 3 L-seryl-AMP -> 6 AMP + Enterochelin + 9 H+  (cytosol)
   Genes: WP_069415947.1

113. 2,3-dihydroxybenzoate adenylate synthase, EC 2.7.7.58
   2,3-Dihydroxybenzoate + ATP -> (2,3-Dihydroxybenzoyl)adenylate + Diphosphate  (cytosol)

114. 3-methyl-2-oxobutanoate hydroxymethyltransferase, EC 2.1.2.11
   3-Methyl-2-oxobutanoate + H2O + 5,10-Methylenetetrahydrofolate -> 2-Dehydropantoate + 5,6,7,8-Tetrahydrofolate  (cytosol)
   Genes: WP_069412789.1

115. 2-dehydropantoate 2-reductase, EC 1.1.1.169
   2-Dehydropantoate + H+ + Nicotinamide adenine dinucleotide phosphate - reduced -> Nicotinamide adenine dinucleotide phosphate + (R)-Pantoate  (cytosol)
   Genes: WP_011891529.1 or WP_069412043.1

116. NAD diphosphatase, EC 3.6.1.9
   H2O + Nicotinamide adenine dinucleotide -> AMP + 2 H+ + NMN  (cytosol)
   Genes: WP_069411749.1 or WP_069415962.1

117. NMN nucleosidase, EC 3.2.2.14
   H2O + NMN -> H+ + Nicotinamide + Alpha-D-Ribose 5-phosphate  (cytosol)

118. Nicotinamidase, EC 3.5.1.19
   H2O + Nicotinamide -> Nicotinate + Ammonium  (cytosol)
   Genes: WP_069411818.1 or WP_069412966.1 or WP_069416692.1

119. Nicotinic acid mononucleotide pyrophosphorylase, EC 6.3.4.21
   ATP + H2O + Nicotinate + 5-Phospho-alpha-D-ribose 1-diphosphate -> ADP + Nicotinate D-ribonucleotide + Phosphate + Diphosphate  (cytosol)
   Genes: WP_069413939.1

120. NAD kinase, EC 2.7.1.23
   ATP + Nicotinamide adenine dinucleotide -> ADP + H+ + Nicotinamide adenine dinucleotide phosphate  (cytosol)
   Genes: WP_084294383.1

121. NAD nucleosidase, EC 3.5.1.-
   H2O + Nicotinamide adenine dinucleotide -> ADPribose + H+ + Nicotinamide  (cytosol)

122. Ribosylnicotinamide kinase, EC 2.7.1.22
   ATP + N Ribosylnicotinamide C11H15N2O5 -> ADP + H+ + NMN  (cytosol)
   Genes: WP_069413471.1

123. (L-seryl)adenylate synthase
   ATP + H+ + L-Serine <-> Diphosphate + L-seryl-AMP  (cytosol)
   Genes: WP_084294166.1

Subsystem: Cofactor and Prosthetic Group Biosynthesis